Organism: Dongia mobilis. Proteins placed by automatic annotation (unreviewed entries).

Sub-pathway: 5-phospho-alpha-D-ribose 1-diphosphate from D-ribose 5-phosphate (route I)
Step 1 of 1: ribose-phosphate diphosphokinase (EC 2.7.6.1). Genes: prs (A8950_0085, A0A4R6WX65)
  D-ribose 5-phosphate + ATP = 5-phospho-alpha-D-ribose 1-diphosphate + AMP + H(+) [RHEA:15609]

Sub-pathway: 5-phospho-alpha-D-ribose 1-diphosphate from D-ribose 5-phosphate (route II)
Step 3 of 3: ribose 1,5-bisphosphate phosphokinase (EC 2.7.4.23). Genes: phnN (A8950_3362, A0A4R6WFQ0), phnN (A8950_0691, A0A4R6WXJ0)
  alpha-D-ribose 1,5-bisphosphate + ATP = 5-phospho-alpha-D-ribose 1-diphosphate + ADP [RHEA:20109]

Not placed at a step:
Member: phosphopentomutase (EC 5.4.2.7). Genes: deoB (A8950_0854, A0A4R6WW86)
  2-deoxy-alpha-D-ribose 1-phosphate = 2-deoxy-D-ribose 5-phosphate [RHEA:27658]
  alpha-D-ribose 1-phosphate = D-ribose 5-phosphate [RHEA:18793]

Pathway: 5-phospho-alpha-D-ribose 1-diphosphate biosynthesis (metabolic intermediate biosynthesis) in Dongia mobilis.
